Target: Trub1
Organism: Rattus norvegicus (translated from human by orthology)
Evidence: text mining, prediction, high-throughput screens or automatic expansion of pathway diagrams; not curated as such by hand
Identifier: Q5M934
Protein name: Pseudouridylate synthase TRUB1

Text-mined or predicted regulation:
- Transcription factors without a cited paper, each regulates transcription of Trub1: A0A8I5ZMQ8 [ARACNe-GTEx, PAZAR, DoRothEA confidence D]; A6HTZ6 [ENCODE-proximal]; E2f4, Ets1, Foxa1, Gata2, Gata3, Hnf4a, Mitf, Tfap2c [PAZAR, DoRothEA confidence D]